Organism: Physcomitrium patens
Source: MapMan bin assignment (MapMan 3, cosmoss V1.6)

Genes assigned to this bin (28):
Pp1s249_97V6.1, Pp1s30_95V6.1, Pp1s15_499V6.1, Pp1s21_270V6.1, Pp1s29_127V6.1, Pp1s79_54V6.1, Pp1s61_17V6.3, Pp1s201_45V6.1, Pp1s61_17V6.5, Pp1s139_6V6.1, Pp1s61_17V6.2, Pp1s276_86V6.1, Pp1s197_40V6.1, Pp1s291_35V6.1, Pp1s15_500V6.1, Pp1s227_136V6.1, Pp1s34_360V6.1, Pp1s7066_1V6.1, Pp1s32_109V6.1, Pp1s313_50V6.1, Pp1s61_17V6.4, Pp1s61_17V6.1, Pp1s535_3V6.2, Pp1s186_43V6.1, Pp1s176_90V6.1,
Pp1s535_3V6.1, Pp1s163_66V6.1, Pp1s176_89V6.3

Further genes annotated to more specific terms (27):
Pp1s30_116V6.1, Pp1s65_226V6.4, Pp1s106_16V6.1, Pp1s224_1V6.1, Pp1s210_52V6.1, Pp1s138_126V6.1, Pp1s31_6V6.1, Pp1s55_314V6.1, Pp1s65_226V6.2, Pp1s196_15V6.1, Pp1s43_134V6.1, Pp1s87_109V6.1, Pp1s65_226V6.1, Pp1s75_253V6.1, Pp1s106_16V6.2, Pp1s65_226V6.3, Pp1s324_49V6.2, Pp1s3_10V6.1, Pp1s196_15V6.2, Pp1s130_89V6.1, Pp1s54_48V6.1, Pp1s295_43V6.1, Pp1s42_130V6.1, Pp1s142_105V6.1, Pp1s54_48V6.2,
Pp1s118_214V6.1, Pp1s324_49V6.1

MapMan bin: C1-metabolism
Identifier: 25
Child terms with annotated genes: C1-metabolism > glycine hydroxymethyltransferase (10); C1-metabolism > formate dehydrogenase (8); C1-metabolism > formate-tetrahydrofolate ligase (1); C1-metabolism > dihydropteridine diphosphokinase (2); C1-metabolism > 5-formyltetrahydrofolate cyclo-ligase (3); C1-metabolism > Methylenetetrahydrofolate dehydrogenase & Methenyltetrahydrofolate cyclohydrolase (5); C1-metabolism > methylenetetrahydrofolate reductase (3); C1-metabolism > GTP cyclohydrolase I (2); C1-metabolism > tetrahydrofolate synthase (5); C1-metabolism > dihydroneopterin aldolase (1)
